Organism: Brevibacterium picturae. Proteins placed by automatic annotation (unreviewed entries).

Sub-pathway: (S)-allantoin from urate
Step 1 of 3: factor independent urate hydroxylase (EC 1.7.3.3). Genes: SAMN04489751_0894 (A0A1H1NA75)
  urate + O2 + H2O = 5-hydroxyisourate + H2O2 [RHEA:21368]

Pathway: urate degradation (purine metabolism) in Brevibacterium picturae.
